Organism: Tripterygium wilfordii
Source: MapMan bin assignment (PLAZA 5.0)

Genes assigned to this bin (1):
- TWI53G0771

MapMan bin: Cell cycle organisation > mitosis and meiosis > chromatin condensation > condensin I complex > component CAP-D2A
Identifier: 13.3.1.2.1
Parent bin: Cell cycle organisation > mitosis and meiosis > chromatin condensation > condensin I complex
